DNA IR-damage and cellular response via ATR (part 4 of 4)
Sus scrofa pathway, WikiPathways WP4016
This pathway was inferred from Homo sapiens pathway WP4016.gpml (WP4016_r141198) with a 90.0% conversion rate.
Classified as: altered double-strand DNA repair pathway; G2/M checkpoint pathway; G1/S DNA damage checkpoint pathway; ATM and Rad3-related (ATR) signaling pathway; Seckel syndrome; altered single-strand DNA repair pathway; skin cancer; cancer

- McMahon LW et al. (1999) Human alpha spectrin II and the Fanconi anemia proteins FANCA and FANCC interact to form a nuclear complex. J Biol Chem. PMID 10551855
- Rotman G et al. (1998) ATM: from gene to function. Hum Mol Genet. PMID 9735376
- Rosen EM (2013) BRCA1 in the DNA damage response and at telomeres. Front Genet. PMID 23802008
- Rappold I et al. (2001) Tumor suppressor p53 binding protein 1 (53BP1) is involved in DNA damage-signaling pathways. J Cell Biol. PMID 11331310
- Zhou H et al. (2004) Bcl10 activates the NF-kappaB pathway through ubiquitination of NEMO. Nature. PMID 14695475
- Kelman Z (1997) PCNA: structure, functions and interactions. Oncogene. PMID 9038370
- Itakura E et al. (2004) Amino-terminal domain of ATRIP contributes to intranuclear relocation of the ATR-ATRIP complex following DNA damage. FEBS Lett. PMID 15527801
- Tréand C et al. (2006) Requirement for SWI/SNF chromatin-remodeling complex in Tat-mediated activation of the HIV-1 promoter. EMBO J. PMID 16601680
- Ahel I et al. (2008) Poly(ADP-ribose)-binding zinc finger motifs in DNA repair/checkpoint proteins. Nature. PMID 18172500
- Blattner C et al. (Mol Cell Biol) Hypophosphorylation of Mdm2 augments p53 stability. 2002. PMID 12167711
- Clerici M et al. (2009) Unusual bipartite mode of interaction between the nonsense-mediated decay factors, UPF1 and UPF2. EMBO J. PMID 19556969
- Kaspar M et al. (2001) Mitotic degradation of cyclin A is mediated by multiple and novel destruction signals. Curr Biol. PMID 11369231
- Tauchi H et al. (1999) Sequence analysis of an 800-kb genomic DNA region on chromosome 8q21 that contains the Nijmegen breakage syndrome gene, NBS1. Genomics. PMID 9933573
- Lovly CM et al. (2008) Regulation of Chk2 ubiquitination and signaling through autophosphorylation of serine 379. Mol Cell Biol. PMID 18644861
- Cao Z et al. (1996) TRAF6 is a signal transducer for interleukin-1. Nature. PMID 8837778
- Li X et al. (2015) Proteomic analyses reveal distinct chromatin-associated and soluble transcription factor complexes. Mol Syst Biol. PMID 25609649
- Cui S et al. (2003) Characterization of the DNA-unwinding activity of human RECQ1, a helicase specifically stimulated by human replication protein A. J Biol Chem. PMID 12419808
- Yuan Z et al. (2008) Activation of FOXO1 by Cdk1 in cycling cells and postmitotic neurons. Science. PMID 18356527
- Foray N et al. (2003) A subset of ATM- and ATR-dependent phosphorylation events requires the BRCA1 protein. EMBO J. PMID 12773400
- Carracedo A et al. (2011) The nuclear bodies inside out: PML conquers the cytoplasm. Curr Opin Cell Biol. PMID 21501958
- Timmers C et al. (2001) Positional cloning of a novel Fanconi anemia gene, FANCD2. Mol Cell. PMID 11239453
- Akhter S et al. (2008) SNM1A acts downstream of ATM to promote the G1 cell cycle checkpoint. Biochem Biophys Res Commun. PMID 18848520
- Akhter S et al. (2004) Deficiency in SNM1 abolishes an early mitotic checkpoint induced by spindle stress. Mol Cell Biol. PMID 15542852
- Kao J et al. (2006) gamma-H2AX as a therapeutic target for improving the efficacy of radiation therapy. Curr Cancer Drug Targets. PMID 16712457
- Schmidt U et al. (2008) Characterization of the interaction between the human DNA topoisomerase IIbeta-binding protein 1 (TopBP1) and the cell division cycle 45 (Cdc45) protein. Biochem J. PMID 17887956
- Goodhead DT (1989) The initial physical damage produced by ionizing radiations. Int J Radiat Biol. PMID 2573657
- Almendral JM et al. (1987) Cloning and sequence of the human nuclear protein cyclin: homology with DNA-binding proteins. Proc Natl Acad Sci USA. PMID 2882507
- Lin WC et al. (2001) Selective induction of E2F1 in response to DNA damage, mediated by ATM-dependent phosphorylation. Genes Dev. PMID 11459832
- Zietlow L et al. (2009) Evidence for the involvement of human DNA polymerase N in the repair of DNA interstrand cross-links. Biochemistry. PMID 19908865
- Xu X et al. (2004) Microcephalin is a DNA damage response protein involved in regulation of CHK1 and BRCA1. JBC. PMID 15220350
- Pan YR et al. (2009) UV-dependent interaction between Cep164 and XPA mediates localization of Cep164 at sites of DNA damage and UV sensitivity. Cell Cycle. PMID 19197159
- Sar F et al. (2004) Human claspin is a ring-shaped DNA-binding protein with high affinity to branched DNA structures. J Biol Chem. PMID 15226314
- Feng L et al. (2010) The Lys63-specific deubiquitinating enzyme BRCC36 is regulated by two scaffold proteins localizing in different subcellular compartments. J Biol Chem. PMID 20656690
- Li S et al. (2000) Functional link of BRCA1 and ataxia telangiectasia gene product in DNA damage response. Nature. PMID 10910365
- Cimprich KA et al. (2008) ATR: an essential regulator of genome integrity. Nat Rev Mol Cell Biol. PMID 18594563
- Binz SK et al. (2004) Replication protein A phosphorylation and the cellular response to DNA damage. DNA Repair (Amst). PMID 15279788
- Zhao LY et al. (2004) Negative regulation of p53 functions by Daxx and the involvement of MDM2. J Biol Chem. PMID 15364927
- Komatsu K et al. (2000) PCNA interacts with hHus1/hRad9 in response to DNA damage and replication inhibition. Oncogene. PMID 11077446
- Muzzolini L et al. (2007) Different quaternary structures of human RECQ1 are associated with its dual enzymatic activity. PLoS Biol. PMID 17227144
- Gibbs-Seymour I et al. (2016) HPF1/C4orf27 Is a PARP-1-Interacting Protein that Regulates PARP-1 ADP-Ribosylation Activity. Mol Cell. PMID 27067600
- Shao G et al. (2009) The Rap80-BRCC36 de-ubiquitinating enzyme complex antagonizes RNF8-Ubc13-dependent ubiquitination events at DNA double strand breaks. Proc Natl Acad Sci U S A. PMID 19202061
- Vilenchik MM et al. (2003) Endogenous DNA double-strand breaks: production, fidelity of repair, and induction of cancer. Proc Natl Acad Sci U S A. PMID 14566050
- Clarke CA et al. (2005) DNA-dependent phosphorylation of Chk1 and Claspin in a human cell-free system. Biochem J. PMID 15707391
- Shiloh Y (2003) ATM and related protein kinases: safeguarding genome integrity. Nat Rev Cancer. PMID 12612651
- Sims JJ et al. (2009) Linkage-specific avidity defines the lysine 63-linked polyubiquitin-binding preference of rap80. Mol Cell. PMID 19328070
- Besche HC et al. (2014) Autoubiquitination of the 26S proteasome on Rpn13 regulates breakdown of ubiquitin conjugates. EMBO J. PMID 24811749
- Huang J et al. (1999) The disappearance of cyclin B at the end of mitosis is regulated spatially in Drosophila cells. EMBO J. PMID 10205172
- Shao Z et al. (2012) Specific recognition of phosphorylated tail of H2AX by the tandem BRCT domains of MCPH1 revealed by complex structure. J. Struct. Biol.. PMID 22154951
- Matsuoka S et al. (1998) Linkage of ATM to cell cycle regulation by the Chk2 protein kinase. Science. PMID 9836640
- Peng G et al. (2009) BRIT1/MCPH1 links chromatin remodelling to DNA damage response. Nat Cell Biol. PMID 19525936
- Friedman JR et al. (1996) KAP-1, a novel corepressor for the highly conserved KRAB repression domain. Genes Dev. PMID 8769649
- Sivasubramaniam S et al. (2008) Cep164 is a mediator protein required for the maintenance of genomic stability through modulation of MDC1, RPA, and CHK1. Genes Dev. PMID 18283122
- Ranuncolo SM et al. (2007) Bcl-6 mediates the germinal center B cell phenotype and lymphomagenesis through transcriptional repression of the DNA-damage sensor ATR. Nat Immunol. PMID 17558410
- Zou L et al. (2003) Sensing DNA damage through ATRIP recognition of RPA-ssDNA complexes. Science. PMID 12791985
- Kamitani T et al. (1998) Covalent modification of PML by the sentrin family of ubiquitin-like proteins. J Biol Chem. PMID 9452416
- Ahn J et al. (2004) The Chk2 protein kinase. DNA Repair (Amst). PMID 15279791
- Yan J et al. (2007) The ubiquitin-interacting motif containing protein RAP80 interacts with BRCA1 and functions in DNA damage repair response. Cancer Res. PMID 17621610
- Bao S et al. (2001) ATR/ATM-mediated phosphorylation of human Rad17 is required for genotoxic stress responses. Nature. PMID 11418864
- Nakamura A et al. (2010) Mitotic phosphorylation of Aki1 at Ser208 by cyclin B1-Cdk1 complex. Biochem Biophys Res Commun. PMID 20171170
- Kadoch C et al. (2013) Reversible disruption of mSWI/SNF (BAF) complexes by the SS18-SSX oncogenic fusion in synovial sarcoma. Cell. PMID 23540691
- Potts PR et al. (2006) Human SMC5/6 complex promotes sister chromatid homologous recombination by recruiting the SMC1/3 cohesin complex to double-strand breaks. EMBO J. PMID 16810316
- Muris DF et al. (1994) Cloning of human and mouse genes homologous to RAD52, a yeast gene involved in DNA repair and recombination. Mutat Res. PMID 7526206
- Huertas P et al. (2009) Human CtIP mediates cell cycle control of DNA end resection and double strand break repair. J Biol Chem. PMID 19202191
- Fu X et al. (2010) RFWD3-Mdm2 ubiquitin ligase complex positively regulates p53 stability in response to DNA damage. Proc Natl Acad Sci U S A. PMID 20173098
- Singh N et al. (2012) Molecular basis for the association of microcephalin (MCPH1) protein with the cell division cycle protein 27 (Cdc27) subunit of the anaphase-promoting complex. JBC. PMID 22139841
- Lamb, P et al. (1986) Characterization of the human p53 gene. Mol Cell Biol. PMID 2946935
- Miki Y et al. (1994) A strong candidate for the breast and ovarian cancer susceptibility gene BRCA1. Science. PMID 7545954
- Solyom S et al. (2012) Breast cancer-associated Abraxas mutation disrupts nuclear localization and DNA damage response functions. Sci Transl Med. PMID 22357538
- Liu S et al. (2011) RING finger and WD repeat domain 3 (RFWD3) associates with replication protein A (RPA) and facilitates RPA-mediated DNA damage response. J Biol Chem. PMID 21558276
- Brzovic PS et al. (2001) Structure of a BRCA1-BARD1 heterodimeric RING-RING complex. Nat Struct Biol. PMID 11573085
- Yang J et al. (2003) ATM, ATR and DNA-PK: initiators of the cellular genotoxic stress responses. Carcinogenesis. PMID 12919958
- Erzgräber G et al. (1992) DNA structures and radiation injury. Adv Space Res. PMID 11537053
- Liang Y et al. (2016) Monte Carlo simulation of ionizing radiation induced DNA strand breaks utilizing coarse grained high-order chromatin structures. Phys Med Biol. PMID 26675481
- Nakamura AJ et al. (2010) The complexity of phosphorylated H2AX foci formation and DNA repair assembly at DNA double-strand breaks. Cell Cycle. PMID 20046100
- Riches LC et al. (2008) Early events in the mammalian response to DNA double-strand breaks. Mutagenesis. PMID 18644834
- Ding C et al. (2011) Quantitative analysis of cohesin complex stoichiometry and SMC3 modification-dependent protein interactions. J Proteome Res. PMID 21699228
- Yu X et al. (2000) Nuclear localization and cell cycle-specific expression of CtIP, a protein that associates with the BRCA1 tumor suppressor. J Biol Chem. PMID 10764811
- Stevens C et al. (2003) Chk2 activates E2F-1 in response to DNA damage. Nat Cell Biol. PMID 12717439
- Huen MS et al. (2007) RNF8 transduces the DNA-damage signal via histone ubiquitylation and checkpoint protein assembly. Cell. PMID 18001825
- Nishijo K et al. (2004) Mutation analysis of the RECQL4 gene in sporadic osteosarcomas. Int J Cancer. PMID 15221963
- Chen G et al. (1996) The product of the ATM gene is a 370-kDa nuclear phosphoprotein. J Biol Chem. PMID 8969240
- Wechsler T et al. (2004) DNA-PKcs function regulated specifically by protein phosphatase 5. Proc Natl Acad Sci U S A. PMID 14734805
- Pollok S et al. (2007) Cdc45 degradation during differentiation and apoptosis. Biochem Biophys Res Commun. PMID 17767920
- Zhang S et al. (2008) PCNA is ubiquitinated by RNF8. Cell Cycle. PMID 18948756
- Trujillo KM et al. (1998) Nuclease activities in a complex of human recombination and DNA repair factors Rad50, Mre11, and p95. J Biol Chem. PMID 9705271
- Brandt PD et al. (2006) The Rad9 protein enhances survival and promotes DNA repair following exposure to ionizing radiation. Biochem Biophys Res Commun. PMID 16814252
- McNally BA et al. (2008) A role for cytoplasmic PML in cellular resistance to viral infection. PLoS One. PMID 18509536
- Post S et al. (2001) Phosphorylation of serines 635 and 645 of human Rad17 is cell cycle regulated and is required for G(1)/S checkpoint activation in response to DNA damage. Proc Natl Acad Sci U S A. PMID 11687627
- Kim SS et al. (2011) Expression of AIMP1, 2 and 3, the scaffolds for the multi-tRNA synthetase complex, is downregulated in gastric and colorectal cancer. Tumori. PMID 21789020
- Venere M et al. (2007) Phosphorylation of ATR-interacting protein on Ser239 mediates an interaction with breast-ovarian cancer susceptibility 1 and checkpoint function. Cancer Res. PMID 17616665
- Zhu XD et al. (2000) Cell-cycle-regulated association of RAD50/MRE11/NBS1 with TRF2 and human telomeres. Nat Genet. PMID 10888888
- Thorslund T et al. (2010) The breast cancer tumor suppressor BRCA2 promotes the specific targeting of RAD51 to single-stranded DNA. Nat Struct Mol Biol. PMID 20729858
- De Boer L et al. (2008) Cyclin A/cdk2 coordinates centrosomal and nuclear mitotic events. Oncogene. PMID 18372919
- Salomoni P et al. (2012) Role of the promyelocytic leukaemia protein in cell death regulation. Cell Death Dis. PMID 22237204
- Genschel J et al. (2002) Human exonuclease I is required for 5' and 3' mismatch repair. J Biol Chem. PMID 11809771
- Cheng X et al. (2012) Promyelocytic leukemia protein (PML) regulates endothelial cell network formation and migration in response to tumor necrosis factor α (TNFα) and interferon α (IFNα). J Biol Chem. PMID 22589541
- Ye H et al. (2002) Distinct molecular mechanism for initiating TRAF6 signalling. Nature. PMID 12140561
- Wu CJ et al. (2006) Sensing of Lys 63-linked polyubiquitination by NEMO is a key event in NF-kappaB activation [corrected]. Nat Cell Biol. PMID 16547522
- Sims AE et al. (2007) FANCI is a second monoubiquitinated member of the Fanconi anemia pathway. Nat Struct Mol Biol. PMID 17460694
- Cui S et al. (2004) Analysis of the unwinding activity of the dimeric RECQ1 helicase in the presence of human replication protein A. Nucleic Acids Res. PMID 15096578
- Yang H et al. (2002) BRCA2 function in DNA binding and recombination from a BRCA2-DSS1-ssDNA structure. Science. PMID 12228710
- Bessho T et al. (2000) Human DNA damage checkpoint protein hRAD9 is a 3' to 5' exonuclease. J Biol Chem. PMID 10713044
- Fourest-Lieuvin A et al. (2006) Microtubule regulation in mitosis: tubulin phosphorylation by the cyclin-dependent kinase Cdk1. Mol Biol Cell. PMID 16371510
- Lupardus PJ et al. (2006) Phosphorylation of Xenopus Rad1 and Hus1 defines a readout for ATR activation that is independent of Claspin and the Rad9 carboxy terminus. Mol Biol Cell. PMID 16436514
- Gao J et al. (2015) Whole Exome Sequencing Identified MCM2 as a Novel Causative Gene for Autosomal Dominant Nonsyndromic Deafness in a Chinese Family. PLoS One. PMID 26196677
- Lindon C et al. (2004) Ordered proteolysis in anaphase inactivates Plk1 to contribute to proper mitotic exit in human cells. J Cell Biol. PMID 14734534
- DiTullio RA Jr et al. (2002) 53BP1 functions in an ATM-dependent checkpoint pathway that is constitutively activated in human cancer. Nat Cell Biol. PMID 12447382
- Takata K et al. (2006) Human DNA polymerase N (POLN) is a low fidelity enzyme capable of error-free bypass of 5S-thymine glycol. J Biol Chem. PMID 16787914
- Kleiman FE et al. (1999) Functional interaction of BRCA1-associated BARD1 with polyadenylation factor CstF-50. Science. PMID 10477523
- Yuan J et al. (2009) N terminus of CtIP is critical for homologous recombination-mediated double-strand break repair. J Biol Chem. PMID 19759395
- Montes de Oca R et al. (2005) Regulated interaction of the Fanconi anemia protein, FANCD2, with chromatin. Blood. PMID 15454491
- Liu S et al. (2013) Nek1 kinase associates with ATR-ATRIP and primes ATR for efficient DNA damage signaling. Proc Natl Acad Sci U S A. PMID 23345434
- Bennett RA et al. (1997) Interaction of human apurinic endonuclease and DNA polymerase beta in the base excision repair pathway. Proc Natl Acad Sci U S A. PMID 9207062
- Qiu J et al. (1999) Human exonuclease 1 functionally complements its yeast homologues in DNA recombination, RNA primer removal, and mutation avoidance. J Biol Chem. PMID 10364235
- Zeng W et al. (2009) Key role of Ubc5 and lysine-63 polyubiquitination in viral activation of IRF3. Mol Cell. PMID 19854139
- Yamane K et al. (1999) Conserved BRCT regions of TopBP1 and of the tumor suppressor BRCA1 bind strand breaks and termini of DNA. Oncogene. PMID 10498869
- Ahel D et al. (2009) Poly(ADP-ribose)-dependent regulation of DNA repair by the chromatin remodeling enzyme ALC1. Science. PMID 19661379
- Schweitzer A et al. (2016) Structure of the human 26S proteasome at a resolution of 3.9 Å. Proc Natl Acad Sci U S A. PMID 27342858
- Otsuki T et al. (2001) Fanconi anemia protein, FANCA, associates with BRG1, a component of the human SWI/SNFcomplex. Hum Mol Genet. PMID 11726552
- Phan RT et al. (2005) BCL6 interacts with the transcription factor Miz-1 to suppress the cyclin-dependent kinase inhibitor p21 and cell cycle arrest in germinal center B cells. Nat Immunol. PMID 16142238
- Medhurst AL et al. (2001) Direct interactions of the five known Fanconi anaemia proteins suggest a common functional pathway. Hum Mol Genet. PMID 11157805
- Lin SY et al. (2004) Human Claspin works with BRCA1 to both positively and negatively regulate cell proliferation. Proc Natl Acad Sci U S A. PMID 15096610
- Sy SM et al. (2009) PALB2 is an integral component of the BRCA complex required for homologous recombination repair. Proc Natl Acad Sci U S A. PMID 19369211
- Yarden RI et al. (2002) BRCA1 regulates the G2/M checkpoint by activating Chk1 kinase upon DNA damage. Nat Genet. PMID 11836499
- Danielsen JR et al. (2012) DNA damage-inducible SUMOylation of HERC2 promotes RNF8 binding via a novel SUMO-binding Zinc finger. J Cell Biol. PMID 22508508
- Jeffers LJ et al. (2008) Distinct BRCT domains in Mcph1/Brit1 mediate ionizing radiation-induced focus formation and centrosomal localization. Oncogene. PMID 17599047
- Sørensen CS et al. (2004) ATR, Claspin and the Rad9-Rad1-Hus1 complex regulate Chk1 and Cdc25A in the absence of DNA damage. Cell Cycle. PMID 15190204
- Rauen M et al. (2000) The human checkpoint protein hRad17 interacts with the PCNA-like proteins hRad1, hHus1, and hRad9. J Biol Chem. PMID 10884395
- Franchitto A et al. (2002) Bloom's syndrome protein is required for correct relocalization of RAD50/MRE11/NBS1 complex after replication fork arrest. J Cell Biol. PMID 11916980
- Carracedo A et al. (2012) A metabolic prosurvival role for PML in breast cancer. J Clin Invest. PMID 22886304
- Ward IM et al. (2004) UV-induced ataxia-telangiectasia-mutated and Rad3-related (ATR) activation requires replication stress. J Biol Chem. PMID 14742437
- Du Y et al. (2009) Streamline proteomic approach for characterizing protein-protein interaction network in a RAD52 protein complex. J Proteome Res. PMID 19338310
- Gerhardt J et al. (2015) Human DNA helicase B interacts with the replication initiation protein Cdc45 and facilitates Cdc45 binding onto chromatin. Exp Cell Res. PMID 25933514
- Yang S et al. (2002) PML-dependent apoptosis after DNA damage is regulated by the checkpoint kinase hCds1/Chk2. Nat Cell Biol. PMID 12402044
- Liu J et al. (2011) Promyelocytic leukemia protein interacts with werner syndrome helicase and regulates double-strand break repair in γ-irradiation-induced DNA damage responses. Biochemistry (Mosc). PMID 21639834
- Honda R et al. (1997) Oncoprotein MDM2 is a ubiquitin ligase E3 for tumor suppressor p53. FEBS Lett. PMID 9450543
- Uto K et al. (2004) Chk1, but not Chk2, inhibits Cdc25 phosphatases by a novel common mechanism. EMBO J. PMID 15272308
- Kaidi A et al. (2010) Human SIRT6 promotes DNA end resection through CtIP deacetylation. Science. PMID 20829486
- Sigurdsson S et al. (2002) Homologous DNA pairing by human recombination factors Rad51 and Rad54. J Biol Chem. PMID 12205100
- Lo Ten Foe JR et al. (1996) Expression cloning of a cDNA for the major Fanconi anaemia gene, FAA. Nat Genet. PMID 8896563
- Yamane K et al. (1997) A DNA-topoisomerase-II-binding protein with eight repeating regions similar to DNA-repair enzymes and to a cell-cycle regulator. Eur J Biochem. PMID 9461304
- Fujimoto H et al. (2006) Regulation of the antioncogenic Chk2 kinase by the oncogenic Wip1 phosphatase. Cell Death Differ. PMID 16311512
- Barr SM et al. (2003) ATR kinase activity regulates the intranuclear translocation of ATR and RPA following ionizing radiation. Curr Biol. PMID 12814551
- Xiao Z et al. (2003) Chk1 mediates S and G2 arrests through Cdc25A degradation in response to DNA-damaging agents. J Biol Chem. PMID 12676925
- Zhang X et al. (2004) Artemis is a phosphorylation target of ATM and ATR and is involved in the G2/M DNA damage checkpoint response. Mol Cell Biol. PMID 15456891
- Yusufzai T et al. (2008) HARP is an ATP-driven annealing helicase. Science. PMID 18974355
- Flores O et al. (2010) Nuclear targeting of cyclin-dependent kinase 2 reveals essential roles of cyclin-dependent kinase 2 localization and cyclin E in vitamin D-mediated growth inhibition. Endocrinology. PMID 20147522
- Kang T et al. (2012) AIMP3/p18 controls translational initiation by mediating the delivery of charged initiator tRNA to initiation complex. J Mol Biol. PMID 22867704
- Ma Z et al. (2013) Knocking down SMC1A inhibits growth and leads to G2/M arrest in human glioma cells. Int J Clin Exp Pathol. PMID 23638217
- Regad T et al. (2001) PML mediates the interferon-induced antiviral state against a complex retrovirus via its association with the viral transactivator. EMBO J. PMID 11432836
- Lou Z et al. (2004) MDC1 regulates DNA-PK autophosphorylation in response to DNA damage. J Biol Chem. PMID 15377652
- Baynton K et al. (2003) WRN interacts physically and functionally with the recombination mediator protein RAD52. J Biol Chem. PMID 12750383
- Wang SC et al. (2006) Tyrosine phosphorylation controls PCNA function through protein stability. Nat Cell Biol. PMID 17115032
- Zheng L et al. (2005) Novel function of the flap endonuclease 1 complex in processing stalled DNA replication forks. EMBO Rep. PMID 15592449
- Bhattacharya A et al. (2000) Characterization of the biochemical properties of the human Upf1 gene product that is involved in nonsense-mediated mRNA decay. RNA. PMID 10999600
- Jackson AP et al. (2002) Identification of microcephalin, a protein implicated in determining the size of the human brain. Am J Hum Genet. PMID 12046007
- Blackwell LJ et al. (1998) Nucleotide-promoted release of hMutSalpha from heteroduplex DNA is consistent with an ATP-dependent translocation mechanism. J Biol Chem. PMID 9822680
- Infantino V et al. (2011) Identification of a novel Sp1 splice variant as a strong transcriptional activator. Biochem Biophys Res Commun. PMID 21798247
- Bridge WL et al. (2005) The BRIP1 helicase functions independently of BRCA1 in the Fanconi anemia pathway for DNA crosslink repair. Nat Genet. PMID 16116421
- Jeggo PA et al. (2011) The role of homologous recombination in radiation-induced double-strand break repair. Radiother Oncol. PMID 21737170
- Allalunis-Turner J et al. (1997) Intact G2-phase checkpoint in cells of a human cell line lacking DNA-dependent protein kinase activity. Radiat Res. PMID 9052673
- Qiu J et al. (2002) Arginine residues 47 and 70 of human flap endonuclease-1 are involved in DNA substrate interactions and cleavage site determination. J Biol Chem. PMID 11986308
- Bauerschmidt C et al. (2011) Cohesin phosphorylation and mobility of SMC1 at ionizing radiation-induced DNA double-strand breaks in human cells. Exp Cell Res. PMID 21056556
- Iwabuchi K et al. (2003) Potential role for 53BP1 in DNA end-joining repair through direct interaction with DNA. J Biol Chem. PMID 12824158
- Courey AJ et al. (1988) Analysis of Sp1 in vivo reveals multiple transcriptional domains, including a novel glutamine-rich activation motif. Cell. PMID 3142690
- Ramamoorthy M et al. (2012) RECQL5 cooperates with Topoisomerase II alpha in DNA decatenation and cell cycle progression. Nucleic Acids Res. PMID 22013166
- Lavin MF et al. (2015) ATM-Dependent Phosphorylation of All Three Members of the MRN Complex: From Sensor to Adaptor. Biomolecules. PMID 26512707
- Kawabe T et al. (2000) Differential regulation of human RecQ family helicases in cell transformation and cell cycle. Oncogene. PMID 11032027
- St Onge RP et al. (2003) A role for the phosphorylation of hRad9 in checkpoint signaling. J Biol Chem. PMID 12734188
- Mordes DA et al. (2008) Activation of ATR and related PIKKs. Cell Cycle. PMID 18769153
- Goodhead DT (1994) Initial events in the cellular effects of ionizing radiations: clustered damage in DNA. Int J Radiat Biol. PMID 7905912
- Rajendra R et al. (2004) Topors functions as an E3 ubiquitin ligase with specific E2 enzymes and ubiquitinates p53. J Biol Chem. PMID 15247280
- Oshimori N et al. (2006) The Plk1 target Kizuna stabilizes mitotic centrosomes to ensure spindle bipolarity. Nat Cell Biol. PMID 16980960
- Pollok S et al. (2007) Human Cdc45 is a proliferation-associated antigen. FEBS J. PMID 17608804
- Wang B et al. (2002) 53BP1, a mediator of the DNA damage checkpoint. Science. PMID 12364621
- Smogorzewska A et al. (2007) Identification of the FANCI protein, a monoubiquitinated FANCD2 paralog required for DNA repair. Cell. PMID 17412408
- Lucena R et al. (2005) ATR-FT-IR membrane-based sensor for integrated microliquid-liquid extraction and detection. Anal Chem. PMID 16285702
- Johnson DG et al. (1994) Autoregulatory control of E2F1 expression in response to positive and negative regulators of cell cycle progression. Genes Dev. PMID 7958836
- de Jager M et al. (2002) DNA end-binding specificity of human Rad50/Mre11 is influenced by ATP. Nucleic Acids Res. PMID 12384589
- Tsai HJ et al. (2006) Involvement of topoisomerase III in telomere-telomere recombination. J Biol Chem. PMID 16546998
- Mladenov E et al. (2011) Induction and repair of DNA double strand breaks: the increasing spectrum of non-homologous end joining pathways. Mutat Res. PMID 21329706
- Guo Z et al. (2010) Methylation of FEN1 suppresses nearby phosphorylation and facilitates PCNA binding. Nat Chem Biol. PMID 20729856
- Pabla N et al. (2011) hMSH2 recruits ATR to DNA damage sites for activation during DNA damage-induced apoptosis. J Biol Chem. PMID 21285353
- Matsumoto Y et al. (1998) Catalytic center of DNA polymerase beta for excision of deoxyribose phosphate groups. Biochemistry. PMID 9572863
- Yoshioka K et al. (2006) ATR kinase activation mediated by MutSalpha and MutLalpha in response to cytotoxic O6-methylguanine adducts. Mol Cell. PMID 16713580
- Bradley MO (1981) Double-strand breaks in DNA caused by repair of damage due to ultraviolet light. J Supramol Struct Cell Biochem. PMID 6273595
- Raynard S et al. (2006) A double Holliday junction dissolvasome comprising BLM, topoisomerase IIIalpha, and BLAP75. J Biol Chem. PMID 16595695
- Shell SM et al. (2009) Checkpoint kinase ATR promotes nucleotide excision repair of UV-induced DNA damage via physical interaction with xeroderma pigmentosum group A. J Biol Chem. PMID 19586908
- Saville MK et al. (2004) Regulation of p53 by the ubiquitin-conjugating enzymes UbcH5B/C in vivo. J Biol Chem. PMID 15280377
- Longerich S et al. (2009) FANCI binds branched DNA and is monoubiquitinated by UBE2T-FANCL. J Biol Chem. PMID 19589784
- Doil C et al. (2009) RNF168 binds and amplifies ubiquitin conjugates on damaged chromosomes to allow accumulation of repair proteins. Cell. PMID 19203579
- Li L et al. (1999) hRAD17, a structural homolog of the Schizosaccharomyces pombe RAD17 cell cycle checkpoint gene, stimulates p53 accumulation. Oncogene. PMID 10208430
- Stucki M et al. (2005) MDC1 directly binds phosphorylated histone H2AX to regulate cellular responses to DNA double-strand breaks. Cell. PMID 16377563
- LeMotte PK et al. (1984) DNA damage induced in human diploid cells by decay of incorporated radionuclides. Cancer Res. PMID 6704953
- Wu Y et al. (2010) Fanconi anemia group J mutation abolishes its DNA repair function by uncoupling DNA translocation from helicase activity or disruption of protein-DNA complexes. Blood. PMID 20639400
- Bereshchenko OR et al. (2002) Acetylation inactivates the transcriptional repressor BCL6. Nat Genet. PMID 12402037
- Medema RH et al. (2012) Checkpoint control and cancer. Oncogene. PMID 21963855
- Doherty KM et al. (2005) RECQ1 helicase interacts with human mismatch repair factors that regulate genetic recombination. J Biol Chem. PMID 15886194
- Garcia-Higuera I et al. (1999) Fanconi anemia proteins FANCA, FANCC, and FANCG/XRCC9 interact in a functional nuclear complex. Mol Cell Biol. PMID 10373536
- Dong Y et al. (2003) Regulation of BRCC, a holoenzyme complex containing BRCA1 and BRCA2, by a signalosome-like subunit and its role in DNA repair. Mol Cell. PMID 14636569
- Folias A et al. (2002) BRCA1 interacts directly with the Fanconi anemia protein FANCA. Hum Mol Genet. PMID 12354784
- Szambowska A et al. (2014) DNA binding properties of human Cdc45 suggest a function as molecular wedge for DNA unwinding. Nucleic Acids Res. PMID 24293646
- Graser S et al. (2007) Cep164, a novel centriole appendage protein required for primary cilium formation. J Cell Biol. PMID 17954613
- Zhou Y et al. (2013) DNA-dependent protein kinase regulates DNA end resection in concert with Mre11-Rad50-Nbs1 (MRN) and ataxia telangiectasia-mutated (ATM). J Biol Chem. PMID 24220101
- Wijnen J et al. (1997) Hereditary nonpolyposis colorectal cancer families not complying with the Amsterdam criteria show extremely low frequency of mismatch-repair-gene mutations. Am J Hum Genet. PMID 9311737
- Wang C et al. (2007) Regulation of E2F1 function by the nuclear corepressor KAP1. J Biol Chem. PMID 17704056
- Lin HK et al. (2004) Cytoplasmic PML function in TGF-beta signalling. Nature. PMID 15356634
- Stiff T et al. (2005) Nbs1 is required for ATR-dependent phosphorylation events. EMBO J. PMID 15616588
- Hoeller D et al. (2007) E3-independent monoubiquitination of ubiquitin-binding proteins. Mol Cell. PMID 17588522
- Compton SA et al. (2008) The Werner syndrome protein binds replication fork and holliday junction DNAs as an oligomer. J Biol Chem. PMID 18596042
- Chakrabarti S et al. (2011) Molecular mechanisms for the RNA-dependent ATPase activity of Upf1 and its regulation by Upf2. Mol Cell. PMID 21419344
- Bekker-Jensen S et al. (2010) HERC2 coordinates ubiquitin-dependent assembly of DNA repair factors on damaged chromosomes. Nat Cell Biol. PMID 20023648
- Maldonado-Codina G et al. (1992) Cyclins A and B associate with chromatin and the polar regions of spindles, respectively, and do not undergo complete degradation at anaphase in syncytial Drosophila embryos. J Cell Biol. PMID 1531147
- Savitsky K et al. (1995) The complete sequence of the coding region of the ATM gene reveals similarity to cell cycle regulators in different species. Hum Mol Genet. PMID 8589678